A KEGG organism pathway
Organism: Isoptericola dokdonensis (Prokaryotes > Bacteria > Actinomycetota > Isoptericola)
Projected from a reference pathway through KEGG orthologs, so not all of it need apply to this organism.

Reactions:
* 5-Methylphenazine-1-carboxylate => Pyocyanine. 5-Methylphenazine-1-carboxylate + NADH + Oxygen <=> Pyocyanine + NAD+ + CO2 + H2O (R11346, EC 1.14.13.218). Catalysed by 5-methylphenazine-1-carboxylate 1-monooxygenase: hpxO_3 (I598_2461).
* Chorismate => Anthranilate. Chorismate + L-Glutamine <=> Anthranilate + Pyruvate + L-Glutamate (R00986, EC 4.1.3.27). Catalysed by anthranilate synthase component I: trpE (I598_0762).
* Phenazine-1-carboxylate => 1-Hydroxyphenazine. Phenazine-1-carboxylate + NADH + Oxygen + H+ <=> 1-Hydroxyphenazine + NAD+ + CO2 + H2O (R11578, EC 1.14.13.218). Catalysed by 5-methylphenazine-1-carboxylate 1-monooxygenase: hpxO_3.

The pathway described above: Phenazine biosynthesis - Isoptericola dokdonensis
KEGG pathway ido00405
Class: Metabolism > Biosynthesis of other secondary metabolites
